Organism: Arabidopsis thaliana
Source: MapMan bin assignment (PLAZA 5.0)

Genes assigned to this bin (2):
- VHP2;2 (Inorganic H pyrophosphatase family protein)
- VP2 (vacuolar H+-pyrophosphatase 2)

MapMan bin: Solute transport > primary active transport > VHP PPase family > proton-translocating pyrophosphatase (VHP2)
Identifier: 24.1.4.2
Parent bin: Solute transport > primary active transport > VHP PPase family
